Calvin cycle in Bradyrhizobium ivorense

Class: Carbohydrate biosynthesis. Proteins placed by automatic annotation (unreviewed entries).

Member: fructose-bisphosphate aldolase (EC 4.1.2.13). Genes: fda_1 (CI1B_22050, A0A508SZP7), fda_3 (CI1B_71320, A0A508TU59)
  beta-D-fructose 1,6-bisphosphate = D-glyceraldehyde 3-phosphate + dihydroxyacetone phosphate [RHEA:14729]
